# Arginine biosynthesis - Streptomyces buecherae
KEGG pathway sby00220
Organism: Streptomyces buecherae (Prokaryotes > Bacteria > Actinomycetota > Streptomyces)
Projected from a reference pathway through KEGG orthologs, so not all of it need apply to this organism.
Class: Metabolism > Amino acid metabolism

Ornithine biosynthesis, glutamate => ornithine (module M00028, complete in this genome)
1. L-Glutamate => N-Acetyl-L-glutamate. Acetyl-CoA + L-Glutamate <=> CoA + N-Acetyl-L-glutamate (R00259, EC 2.3.1.1). Catalysed by amino-acid N-acetyltransferase: H7H31_18730; glutamate N-acetyltransferase / amino-acid N-acetyltransferase: argJ (H7H31_00475), argJ (H7H31_04500); N-acetylglutamate synthase: H7H31_10785.
2. N-Acetyl-L-glutamate => N-Acetyl-L-glutamate 5-phosphate. ATP + N-Acetyl-L-glutamate <=> ADP + N-Acetyl-L-glutamate 5-phosphate (R02649, EC 2.7.2.8). Catalysed by acetylglutamate kinase: argB (H7H31_04495).
3. N-Acetyl-L-glutamate 5-phosphate => N-Acetyl-L-glutamate 5-semialdehyde. N-Acetyl-L-glutamate 5-semialdehyde + Orthophosphate + NADP+ <=> N-Acetyl-L-glutamate 5-phosphate + NADPH + H+ (R03443, EC 1.2.1.38). Catalysed by N-acetyl-gamma-glutamyl-phosphate reductase: H7H31_04505.
4. N-Acetyl-L-glutamate 5-semialdehyde => N-Acetylornithine. N-Acetylornithine + 2-Oxoglutarate <=> N-Acetyl-L-glutamate 5-semialdehyde + L-Glutamate (R02283, EC 2.6.1.11). Catalysed by acetylornithine/N-succinyldiaminopimelate aminotransferase: H7H31_04490.
5. N-Acetylornithine <=> L-Ornithine. N-Acetylornithine + L-Glutamate <=> L-Ornithine + N-Acetyl-L-glutamate (R02282, EC 2.3.1.35). Catalysed by glutamate N-acetyltransferase / amino-acid N-acetyltransferase: argJ.

Ornithine-ammonia cycle (module M00978, complete in this genome)
1. Ammonia => L-Glutamine. ATP + L-Glutamate + Ammonia <=> ADP + Orthophosphate + L-Glutamine (R00253, EC 6.3.1.2). Catalysed by glutamine synthetase: glnA (H7H31_26320), glnA (H7H31_26535), H7H31_00255, H7H31_04735.
2. L-Glutamine => Carbamoyl phosphate. 2 ATP + L-Glutamine + HCO3- + H2O <=> 2 ADP + Orthophosphate + L-Glutamate + Carbamoyl phosphate (R00575, EC 6.3.5.5). Catalysed by carbamoyl-phosphate synthase large subunit: carB (H7H31_03940); carbamoyl-phosphate synthase small subunit: carA (H7H31_03945).
3. Carbamoyl phosphate => L-Citrulline. Carbamoyl phosphate + L-Ornithine <=> Orthophosphate + L-Citrulline (R01398, EC 2.1.3.3). Catalysed by ornithine carbamoyltransferase: H7H31_24035, argF (H7H31_06660).
4. L-Citrulline => N-(L-Arginino)succinate. ATP + L-Citrulline + L-Aspartate <=> AMP + Diphosphate + N-(L-Arginino)succinate (R01954, EC 6.3.4.5). Catalysed by argininosuccinate synthase: H7H31_04410.
5. N-(L-Arginino)succinate => L-Arginine. N-(L-Arginino)succinate <=> Fumarate + L-Arginine (R01086, EC 4.3.2.1). Catalysed by argininosuccinate lyase: argH (H7H31_04405).
6. L-Arginine => CO2 + Ammonia. L-Arginine + 2 H2O <=> L-Ornithine + CO2 + 2 Ammonia (R13308, EC 3.5.3.27). Catalysed by arginine dihydrolase: H7H31_26075.

Further reactions
L-Glutamate <=> Ammonia. L-Glutamate + NAD+ + H2O <=> 2-Oxoglutarate + Ammonia + NADH + H+ (R00243, EC 1.4.1.2). Catalysed by glutamate dehydrogenase: H7H31_22535.
L-Glutamate <=> Ammonia. L-Glutamate + NADP+ + H2O <=> 2-Oxoglutarate + Ammonia + NADPH + H+ (R00248, EC 1.4.1.4). Catalysed by glutamate dehydrogenase (NADP+): gdhA (H7H31_31565).
L-Arginine <=> L-Citrulline. L-Arginine + H2O <=> L-Citrulline + Ammonia (R00552, EC 3.5.3.6). Catalysed by arginine deiminase: H7H31_06665.
L-Glutamine => Ammonia. L-Glutamine + H2O <=> L-Glutamate + Ammonia (R00256, EC 3.5.1.2). Catalysed by glutaminase: H7H31_10140; phosphoribosylformylglycinamidine synthase subunit PurQ / glutaminase: purQ (H7H31_14680).
2-Oxoglutarate => L-Glutamate. L-Alanine + 2-Oxoglutarate <=> Pyruvate + L-Glutamate (R00258, EC 2.6.1.2). Catalysed by alanine-synthesizing transaminase: H7H31_02940, H7H31_11690.
2-Oxoglutarate => L-Glutamate. L-Aspartate + 2-Oxoglutarate <=> Oxaloacetate + L-Glutamate (R00355, EC 2.6.1.1). Catalysed by aspartate aminotransferase: H7H31_13290.

Modules complete in this genome
Ornithine biosynthesis, glutamate => ornithine (M00028)
Arginine biosynthesis, ornithine => arginine (M00844)
Ornithine-ammonia cycle (M00978)
